A KEGG organism pathway
Organism: Cryptococcus decagattii (Eukaryotes > Fungi > Basidiomycetes > Tremellomycetes)
Genes are placed on KEGG's reference pathway by orthology. The organism may not use every step.

Reaction sequence 1 (genes listed for only part of it)
1. 1-Phosphatidyl-D-myo-inositol => 1-Phosphatidyl-1D-myo-inositol 4-phosphate. ATP + 1-Phosphatidyl-D-myo-inositol <=> ADP + 1-Phosphatidyl-1D-myo-inositol 4-phosphate (R03361, EC 2.7.1.67). Catalysed by phosphatidylinositol 4-kinase A: IAS62_002571 (89989344); phosphatidylinositol 4-kinase B: IAS62_002616 (89989389).
2. 1-Phosphatidyl-1D-myo-inositol 4-phosphate => 1-Phosphatidyl-D-myo-inositol 4,5-bisphosphate. ATP + 1-Phosphatidyl-1D-myo-inositol 4-phosphate <=> ADP + 1-Phosphatidyl-D-myo-inositol 4,5-bisphosphate (R03469, EC 2.7.1.68). Catalysed by 1-phosphatidylinositol-4-phosphate 5-kinase: IAS62_002050 (89988824).
3. 1-Phosphatidyl-D-myo-inositol 4,5-bisphosphate => D-myo-Inositol 1,4,5-trisphosphate. 1-Phosphatidyl-D-myo-inositol 4,5-bisphosphate + H2O <=> D-myo-Inositol 1,4,5-trisphosphate + 1,2-Diacyl-sn-glycerol (R03435, EC 3.1.4.11). Catalysed by phosphatidylinositol phospholipase C, delta: IAS62_001051 (89987826).
4. D-myo-Inositol 1,4,5-trisphosphate => 1D-myo-Inositol 1,3,4,5-tetrakisphosphate. Reaction R03433. No gene is listed for this step.

Reaction sequence 2 (genes listed for only part of it)
1. 1D-myo-Inositol 1,3,4-trisphosphate => 1D-myo-Inositol 1,3,4,6-tetrakisphosphate. Reaction R03429. No gene is listed for this step.
2. 1D-myo-Inositol 1,3,4,6-tetrakisphosphate => 1D-myo-Inositol 1,3,4,5,6-pentakisphosphate. ATP + 1D-myo-Inositol 1,3,4,6-tetrakisphosphate <=> ADP + 1D-myo-Inositol 1,3,4,5,6-pentakisphosphate (R03478, EC 2.7.1.140). Catalysed by inositol-polyphosphate multikinase: IAS62_005965 (89992734).
3. 1D-myo-Inositol 1,3,4,5,6-pentakisphosphate => Phytic acid. Phytic acid + ADP <=> 1D-myo-Inositol 1,3,4,5,6-pentakisphosphate + ATP (R05202, EC 2.7.1.158). Catalysed by inositol-pentakisphosphate 2-kinase: IAS62_000235 (89987011).

Further reactions
- 1D-myo-Inositol 3-phosphate => myo-Inositol. 1D-myo-Inositol 3-phosphate + H2O <=> myo-Inositol + Orthophosphate (R01187, EC 3.1.3.25). Catalysed by myo-inositol-1(or 4)-monophosphatase: IAS62_001226 (89988001), IAS62_002887 (89989660).
- 1-Phosphatidyl-D-myo-inositol => Inositol 1-phosphate. 1-Phosphatidyl-D-myo-inositol + H2O <=> Inositol 1-phosphate + 1,2-Diacyl-sn-glycerol (R03332, EC 3.1.4.11, 4.6.1.13). Catalysed by 1-phosphatidylinositol phosphodiesterase: IAS62_000951 (89987726); phosphatidylinositol phospholipase C, delta: IAS62_001051.
- Inositol 1-phosphate => myo-Inositol. Inositol 1-phosphate + H2O <=> myo-Inositol + Orthophosphate (R01185, EC 3.1.3.25). Catalysed by myo-inositol-1(or 4)-monophosphatase: IAS62_001226, IAS62_002887.
- myo-Inositol <=> 2,4,6/3,5-Pentahydroxycyclohexanone. myo-Inositol + NAD+ <=> 2,4,6/3,5-Pentahydroxycyclohexanone + NADH + H+ (R01183, EC 1.1.1.18). Catalysed by myo-inositol 2-dehydrogenase / D-chiro-inositol 1-dehydrogenase: IAS62_001540 (89988315), IAS62_004648 (89991420), IAS62_005993 (89992762), IAS62_005994 (89992763).
- 3-Oxopropanoate => Acetyl-CoA. 3-Oxopropanoate + CoA + NAD+ <=> Acetyl-CoA + CO2 + NADH + H+ (R00705, EC 1.2.1.18, 1.2.1.27). Catalysed by malonate-semialdehyde dehydrogenase (acetylating) / methylmalonate-semialdehyde dehydrogenase: IAS62_000466 (89987242), IAS62_006004 (89992773).
- 3-Oxopropanoate => Acetyl-CoA. 3-Oxopropanoate + CoA + NADP+ <=> Acetyl-CoA + CO2 + NADPH + H+ (R00706, EC 1.2.1.18). Catalysed by malonate-semialdehyde dehydrogenase (acetylating) / methylmalonate-semialdehyde dehydrogenase: IAS62_000466, IAS62_006004.
- Glycerone phosphate => D-Glyceraldehyde 3-phosphate. D-Glyceraldehyde 3-phosphate <=> Glycerone phosphate (R01015, EC 5.3.1.1). Catalysed by triosephosphate isomerase (TIM): IAS62_004230 (89991002).
- myo-Inositol => D-Glucuronate. myo-Inositol + Oxygen <=> D-Glucuronate + H2O (R01184, EC 1.13.99.1). Catalysed by inositol oxygenase: IAS62_004119 (89990891), IAS62_005997 (89992766).
- myo-Inositol => 1-Phosphatidyl-D-myo-inositol. CDP-diacylglycerol + myo-Inositol <=> CMP + 1-Phosphatidyl-D-myo-inositol (R01802, EC 2.7.8.11). Catalysed by CDP-diacylglycerol--inositol 3-phosphatidyltransferase: IAS62_005721 (89992491).
- 1-Phosphatidyl-D-myo-inositol => 1-Phosphatidyl-1D-myo-inositol 3-phosphate. ATP + 1-Phosphatidyl-D-myo-inositol <=> ADP + 1-Phosphatidyl-1D-myo-inositol 3-phosphate (R03362, EC 2.7.1.137). Catalysed by phosphatidylinositol 3-kinase: IAS62_002072 (89988846).
- 1-Phosphatidyl-1D-myo-inositol 3-phosphate => 1-Phosphatidyl-D-myo-inositol. 1-Phosphatidyl-1D-myo-inositol 3-phosphate + H2O <=> 1-Phosphatidyl-D-myo-inositol + Orthophosphate (R03363, EC 3.1.3.67). Catalysed by phosphatidylinositol-3,4,5-trisphosphate 3-phosphatase and dual-specificity protein phosphatase PTEN: IAS62_005341 (89992111).
- Phosphatidylinositol-3,4,5-trisphosphate => 1-Phosphatidyl-D-myo-inositol 4,5-bisphosphate. Phosphatidylinositol-3,4,5-trisphosphate + H2O <=> 1-Phosphatidyl-D-myo-inositol 4,5-bisphosphate + Orthophosphate (R04513, EC 3.1.3.67). Catalysed by phosphatidylinositol-3,4,5-trisphosphate 3-phosphatase and dual-specificity protein phosphatase PTEN: IAS62_005341.
- 1-Phosphatidyl-D-myo-inositol 4,5-bisphosphate => 1-Phosphatidyl-1D-myo-inositol 4-phosphate. 1-Phosphatidyl-D-myo-inositol 4,5-bisphosphate + H2O <=> 1-Phosphatidyl-1D-myo-inositol 4-phosphate + Orthophosphate (R04404, EC 3.1.3.36). Catalysed by inositol polyphosphate 5-phosphatase INPP5B/F: IAS62_005061 (89991832); synaptojanin: IAS62_001504 (89988279).
- 1-Phosphatidyl-1D-myo-inositol 3-phosphate => 1-Phosphatidyl-1D-myo-inositol 3,5-bisphosphate. ATP + 1-Phosphatidyl-1D-myo-inositol 3-phosphate <=> ADP + 1-Phosphatidyl-1D-myo-inositol 3,5-bisphosphate (R05802, EC 2.7.1.150). Catalysed by 1-phosphatidylinositol-3-phosphate 5-kinase: IAS62_000326 (89987102), IAS62_005840 (89992609).
- 1-Phosphatidyl-1D-myo-inositol 3,5-bisphosphate => 1-Phosphatidyl-1D-myo-inositol 5-phosphate. 1-Phosphatidyl-1D-myo-inositol 3,5-bisphosphate + H2O <=> 1-Phosphatidyl-1D-myo-inositol 5-phosphate + Orthophosphate (R10928, EC 3.1.3.95). Catalysed by myotubularin-related protein 6/7/8: IAS62_002046 (89988820).
- Phosphatidylinositol-3,4,5-trisphosphate => 1-Phosphatidyl-1D-myo-inositol 3,4-bisphosphate. Phosphatidylinositol-3,4,5-trisphosphate + H2O <=> 1-Phosphatidyl-1D-myo-inositol 3,4-bisphosphate + Orthophosphate (R09827, EC 3.1.3.36). Catalysed by inositol polyphosphate 5-phosphatase INPP5B/F: IAS62_005061; synaptojanin: IAS62_001504.
- 1-Phosphatidyl-1D-myo-inositol 3,5-bisphosphate => 1-Phosphatidyl-1D-myo-inositol 3-phosphate. 1-Phosphatidyl-1D-myo-inositol 3,5-bisphosphate + H2O <=> 1-Phosphatidyl-1D-myo-inositol 3-phosphate + Orthophosphate (R12124, EC 3.1.3.-). Catalysed by phosphatidylinositol 3,5-bisphosphate 5-phosphatase: IAS62_004551 (89991323).
- 1-Phosphatidyl-1D-myo-inositol 4-phosphate => 1-Phosphatidyl-D-myo-inositol. 1-Phosphatidyl-1D-myo-inositol 4-phosphate + H2O <=> 1-Phosphatidyl-D-myo-inositol + Orthophosphate (R11680, EC 3.1.3.-). Catalysed by phosphatidylinositol 4-phosphatase: IAS62_005918 (89992687); phosphatidylinositol 4-phosphatase: IAS62_005933 (89992702).
- myo-Inositol 4-phosphate => myo-Inositol. myo-Inositol 4-phosphate + H2O <=> myo-Inositol + Orthophosphate (R01186, EC 3.1.3.25). Catalysed by myo-inositol-1(or 4)-monophosphatase: IAS62_001226, IAS62_002887.
- D-myo-Inositol 1,4,5-trisphosphate => 1D-myo-Inositol 1,4,5,6-tetrakisphosphate. ATP + D-myo-Inositol 1,4,5-trisphosphate <=> ADP + 1D-myo-Inositol 1,4,5,6-tetrakisphosphate (R05800, EC 2.7.1.151). Catalysed by inositol-polyphosphate multikinase: IAS62_005965.
- 1D-myo-Inositol 1,4,5,6-tetrakisphosphate => 1D-myo-Inositol 1,3,4,5,6-pentakisphosphate. ATP + 1D-myo-Inositol 1,4,5,6-tetrakisphosphate <=> ADP + 1D-myo-Inositol 1,3,4,5,6-pentakisphosphate (R05801, EC 2.7.1.151). Catalysed by inositol-polyphosphate multikinase: IAS62_005965.
- Phytic acid => 1-Diphosinositol pentakisphosphate. ATP + Phytic acid <=> ADP + 1-Diphosinositol pentakisphosphate (R05799, EC 2.7.4.24). Catalysed by inositol-hexakisphosphate/diphosphoinositol-pentakisphosphate 1-kinase: IAS62_004354 (89991126).
- 1-Diphosinositol pentakisphosphate => 1D-myo-Inositol 1,5-bis(diphosphate) 2,3,4,6-tetrakisphosphate. ATP + 1-Diphosinositol pentakisphosphate <=> ADP + 1D-myo-Inositol 1,5-bis(diphosphate) 2,3,4,6-tetrakisphosphate (R10548, EC 2.7.4.21). Catalysed by inositol-hexakisphosphate 5-kinase: IAS62_001020 (89987795).
- Phytic acid => 5-PP-InsP5. ATP + Phytic acid <=> ADP + 5-PP-InsP5 (R09087, EC 2.7.4.21). Catalysed by inositol-hexakisphosphate 5-kinase: IAS62_001020.
- 5-PP-InsP5 => 1D-myo-Inositol 1,5-bis(diphosphate) 2,3,4,6-tetrakisphosphate. ATP + 5-PP-InsP5 <=> ADP + 1D-myo-Inositol 1,5-bis(diphosphate) 2,3,4,6-tetrakisphosphate (R08964, EC 2.7.4.24). Catalysed by inositol-hexakisphosphate/diphosphoinositol-pentakisphosphate 1-kinase: IAS62_004354.
- D-Glucose 6-phosphate <=> 1D-myo-Inositol 3-phosphate (R07324, EC 5.5.1.4). Catalysed by myo-inositol-1-phosphate synthase: IAS62_001497 (89988272).
- 1D-chiro-Inositol <=> 1-Keto-D-chiro-inositol. 1D-chiro-Inositol + NAD+ <=> 1-Keto-D-chiro-inositol + NADH + H+ (R09951, EC 1.1.1.369). Catalysed by myo-inositol 2-dehydrogenase / D-chiro-inositol 1-dehydrogenase: IAS62_001540, IAS62_004648, IAS62_005993, IAS62_005994.

This pathway is Inositol phosphate metabolism - Cryptococcus decagattii.
KEGG pathway cdec00562
Class: Metabolism > Carbohydrate metabolism
